Organism: Streptomyces bingchenggensis BCW-1. Proteins placed by automatic annotation (unreviewed entries).

Member: apolipoprotein N-acyltransferase (EC 2.3.1.269). Genes: lnt (SBI_02299, D7BV41), lnt (SBI_08774, D7BY12)
  N-terminal S-1,2-diacyl-sn-glyceryl-L-cysteinyl-[lipoprotein] + a glycerophospholipid = N-acyl-S-1,2-diacyl-sn-glyceryl-L-cysteinyl-[lipoprotein] + a 2-acyl-sn-glycero-3-phospholipid + H(+) [RHEA:48228]

Pathway: lipoprotein biosynthesis (N-acyl transfer) (protein modification) in Streptomyces bingchenggensis BCW-1.
